Nucleotide excision repair - Acidovorax ebreus
KEGG pathway dia03420
Organism: Acidovorax ebreus (Prokaryotes > Bacteria > Betaproteobacteria > Diaphorobacter)
Derived from the reference map by orthology, which does not show that the pathway is active here.
Class: Genetic Information Processing > Replication and repair

Genes:
Dtpsy_2504: transcription-repair coupling factor [K03723; EC 5.6.2.4]
Dtpsy_3409: excinuclease ABC, A subunit [K03701]
Dtpsy_3028: excinuclease ABC, A subunit [K03701]
Dtpsy_1636: excinuclease ABC, B subunit [K03702]
Dtpsy_1185: excinuclease ABC, C subunit [K03703]
Dtpsy_2677: UvrD/REP helicase [K03657; EC 5.6.2.4]
Dtpsy_2669: DNA polymerase I [K02335; EC 2.7.7.7]
Dtpsy_1672: DNA ligase, NAD-dependent [K01972; EC 6.5.1.2]
Dtpsy_1416: helicase c2 [K10844; EC 5.6.2.3]
